EMBL GEMs Paenibacillus pabuli NBRC 13638: Vitamins and Cofactor Biosynthesis
Organism: Paenibacillus pabuli NBRC 13638
6 reactions and 5 genes.
The model file names no subsystems; reactions are grouped by the subsystem or pathway that their identifiers have in BiGG, VMH, KEGG or MetaCyc, so a group may be only a fragment of its pathway.

- 2 S-Adenosyl-L-methionine + Coproporphyrinogen III + 2 NADPH + 2 Ferredoxin (oxidized form 4:2) → 2 CO2 + 2 5'-Deoxyadenosine + 2 H+ + 2 L-Methionine + 2 NADP+ + Protoporphyrinogen IX + 2 Ferredoxin (reduced form 4:2) in the cytosol. Oxygen Independent coproporphyrinogen-III oxidase, encoded by WP_062327977.1.
- Chorismate + H+ + IMP + Phosphoenolpyruvate → CO2 + 2 Phosphate + Pyruvate + Futalosine in the cytosol. Futalosine synthase, no gene assigned.
- H2O + Futalosine → Hypoxanthine + De-hypoxanthine futalosine in the cytosol. Futalosine hydrolase (EC 3.2.2.26), no gene assigned.
- 2 S-Adenosyl-L-methionine + 2 Flavodoxin reduced + De-hypoxanthine futalosine → 2 5'-Deoxyadenosine + 2 Flavodoxin semi oxidized + 2 L-Methionine + Cyclic de-hypoxanthine futalosine in the cytosol. Dehypoxanthinylfutalosine cyclase, encoded by WP_062320124.1 or WP_062324085.1.
- Cyclic de-hypoxanthine futalosine → 1,4-Dihydroxy-2-naphthoate + D-Glyceraldehyde in the cytosol. 1,4-dihydroxy-6-naphthoate synthase, encoded by WP_062320768.1.
- D-4'-Phosphopantothenate + CTP + L-Cysteine → N-((R)-4-Phosphopantothenoyl)-L-cysteine + CDP + H+ + Phosphate in the cytosol. Phosphopantothenate-cysteine ligase (EC 6.3.2.5), encoded by WP_062324257.1.